CTP biosynthesis via de novo pathway in Roseococcus suduntuyensis

Class: Pyrimidine metabolism. Proteins placed by automatic annotation (unreviewed entries).

Sub-pathway: UDP from UMP (UMPK route)
Step 1 of 1: UMP kinase (EC 2.7.4.22). Genes: pyrH (GGQ83_001538, A0A840AA91)
  UMP + ATP = UDP + ADP [RHEA:24400]

Sub-pathway: CTP from UDP
Step 2 of 2: CTP synthase (glutamine hydrolyzing) (EC 6.3.4.2). Genes: pyrG (GGQ83_000705, A0A840A6Z1)
  UTP + L-glutamine + ATP + H2O = CTP + L-glutamate + ADP + phosphate + 2 H(+) [RHEA:26426]
  L-glutamine + H2O = L-glutamate + NH4(+) [RHEA:15889]
  UTP + NH4(+) + ATP = CTP + ADP + phosphate + 2 H(+) [RHEA:16597]
